Flagellar assembly - Desulfolutivibrio sulfodismutans
KEGG pathway dsd02040
Organism: Desulfolutivibrio sulfodismutans (Prokaryotes > Bacteria > Thermodesulfobacteriota > Desulfolutivibrio)
Derived from the reference map by orthology, which does not show that the pathway is active here.
Class: Cellular Processes > Cell motility

[Genes]
* fliE (GD606_14555): flagellar hook-basal body complex protein FliE [K02408]
* fliF (GD606_14560): flagellar M-ring protein FliF [K02409]
* fliG (GD606_14565): flagellar motor switch protein FliG [K02410]
* GD606_14570: flagellar assembly protein FliH [K02411]
* GD606_14575: FliI/YscN family ATPase [K02412; EC 7.4.2.8]
* fliJ (GD606_13825): flagellar export protein FliJ [K02413]
* GD606_06445: hypothetical protein [K02414]
* GD606_05325: flagellar basal body protein FliL [K02415]
* GD606_13095: flagellar basal body protein FliL [K02415]
* fliM (GD606_19460): flagellar motor switch protein FliM [K02416]
* fliN (GD606_13100): flagellar motor switch protein FliN [K02417]
* fliO (GD606_13105): flagellar biosynthetic protein FliO [K02418]
* fliP (GD606_13110): flagellar type III secretion system pore protein FliP [K02419]
* fliQ (GD606_13115): flagellar biosynthesis protein FliQ [K02420]
* fliR (GD606_05295): flagellar biosynthetic protein FliR [K02421]
* flhA (GD606_05305): flagellar biosynthesis protein FlhA [K02400]
* flhB (GD606_05300): flagellar biosynthesis protein FlhB [K02401]
* flgA (GD606_19680): flagellar basal body P-ring formation protein FlgA [K02386]
* flgB (GD606_14545): flagellar basal body rod protein FlgB [K02387]
* flgC (GD606_14550): flagellar basal body rod protein FlgC [K02388]
* GD606_06440: flagellar hook assembly protein FlgD [K02389]
* GD606_03700: flagellar hook-basal body complex protein [K02390]
* GD606_06435: flagellar hook-basal body complex protein [K02390]
* flgF (GD606_19670): flagellar basal-body rod protein FlgF [K02391]
* flgG (GD606_19675): flagellar basal-body rod protein FlgG [K02392]
* flgH (GD606_19685): flagellar basal body L-ring protein [K02393]
* flgI (GD606_19690): flagellar basal body P-ring protein FlgI [K02394]
* flgK (GD606_19705): flagellar hook-associated protein FlgK [K02396]
* flgL (GD606_19710): flagellar hook-associated protein 3 [K02397]
* GD606_00075: flagellin [K02406]
* GD606_03845: hypothetical protein [K02406]
* GD606_05545: flagellin [K02406]
* GD606_06905: flagellin [K02406]
* GD606_09250: flagellin [K02406]
* fliD (GD606_09245): flagellar filament capping protein FliD [K02407]
* fliS (GD606_09240): flagellar export chaperone FliS [K02422]
* GD606_00785: chemotaxis protein MotA [K02556]
* motA (GD606_06540): flagellar motor stator protein MotA [K02556]
* GD606_06860: motility protein [K02556]
* motA (GD606_16405): flagellar motor stator protein MotA [K02556]
* GD606_00780: OmpA family protein [K02557]
* GD606_06535: OmpA family protein [K02557]
* GD606_06855: OmpA family protein [K02557]
* flgM (GD606_19725): flagellar biosynthesis anti-sigma factor FlgM [K02398]
* rpoD (GD606_03615): RNA polymerase sigma factor RpoD [K03086]
* rpoN (GD606_03385): RNA polymerase factor sigma-54 [K03092]
* GD606_05320: FliA/WhiG family RNA polymerase sigma factor [K02405]
